138300.6 (emmamglass/ProbioticsAndWomensHealth): Glycerolipid metabolism
Organism: Kytococcus schroeteri
6 reactions and 12 genes.
The model file names no subsystems; reactions are grouped by the subsystem or pathway that their identifiers have in BiGG, VMH, KEGG or MetaCyc, so a group may be only a fragment of its pathway.
The model names genes by KEGG entries, such as orz:FNH13_16185. These are probably homologs, not this organism's own genes.

reaction | equation | compartment | EC | gene rule | PMID
D-Glyceraldehyde:Nad+ Oxidoreductase | D-Glyceraldehyde + H2O + NAD -> Glycerate + NADH + 2 H+ | cytosol | 1.2.1.3 | orz:FNH13_16185 or kse:Ksed_14840 or kse:Ksed_04370 | -
ATP:1,2-diacylglycerol 3-phosphotransferase | 1,2-Diacyl-sn-glycerol + ATP <-> 1,2-diacyl-sn-glycerol 3-phosphate + ADP + H+ | cytosol | 2.7.1.107 | serj:SGUI_0574 or apr:Apre_0330 or teh:GKE56_12645 | -
Diacylglycerol Acylhydrolase | H2O + 1,2-Diacyl-sn-glycerol <-> Carboxylic acid + Glyceride + H+ | cytosol | 3.1.1.3, 3.1.1.79 | mab:MAB_4351 | -
Triacylglycerol acylhydrolase | Triglyceride + H2O <-> 1,2-Diacyl-sn-glycerol + H+ + Fatty acid | cytosol | 3.1.1.3 | mab:MAB_4351 | -
Sn-Glycerol-3-Phosphate Phosphohydrolase | Glycerol-3-phosphate + H2O -> Glycerol + Phosphate | cytosol | 3.1.3.21 | kse:Ksed_07430 or dca:Desca_2710 or vig:BKP57_15180 or mhib:MHIB_13000 | -
ATP:glycerol 3-phosphotransferase | ATP + Glycerol <-> ADP + H+ + Glycerol-3-phosphate | cytosol | 2.7.1.30 | kse:Ksed_15590 | -

Genes: kse:Ksed_07430, dca:Desca_2710, vig:BKP57_15180, mhib:MHIB_13000, orz:FNH13_16185, kse:Ksed_14840, kse:Ksed_04370, serj:SGUI_0574, apr:Apre_0330, teh:GKE56_12645, mab:MAB_4351, kse:Ksed_15590